A KEGG organism pathway
Organism: Streptomyces lunaelactis (Prokaryotes > Bacteria > Actinomycetota > Streptomyces)
Projected from a reference pathway through KEGG orthologs, so not all of it need apply to this organism.

## Reaction sequence 1
(1) alpha-D-Glucose => alpha-D-Glucose 6-phosphate. ATP + alpha-D-Glucose <=> ADP + alpha-D-Glucose 6-phosphate (R01786, EC 2.7.1.2). Catalysed by glucokinase: SLUN_05100, SLUN_10435, SLUN_17960, SLUN_32235. Alternatively: Polyphosphate + alpha-D-Glucose <=> Polyphosphate + alpha-D-Glucose 6-phosphate (R02189, EC 2.7.1.63). Catalysed by polyphosphate glucokinase: SLUN_25740.
(2) alpha-D-Glucose 6-phosphate <=> D-Fructose 6-phosphate (R13199, EC 5.3.1.9). Catalysed by glucose-6-phosphate isomerase: SLUN_09320.
(3) D-Fructose 6-phosphate => D-Fructose 1,6-bisphosphate. ATP + D-Fructose 6-phosphate <=> ADP + D-Fructose 1,6-bisphosphate (R00756, EC 2.7.1.11). Catalysed by ATP-dependent phosphofructokinase / diphosphate-dependent phosphofructokinase: SLUN_05495, SLUN_10400, SLUN_27375.
(4) D-Fructose 1,6-bisphosphate <=> Glycerone phosphate + D-Glyceraldehyde 3-phosphate (R01068, EC 4.1.2.13). Catalysed by fructose-bisphosphate aldolase, class II: SLUN_17975, SLUN_21475.
(5) Glycerone phosphate <=> D-Glyceraldehyde 3-phosphate. D-Glyceraldehyde 3-phosphate <=> Glycerone phosphate (R01015, EC 5.3.1.1). Catalysed by triosephosphate isomerase (TIM): SLUN_09340.
(6) D-Glyceraldehyde 3-phosphate <=> 3-Phospho-D-glyceroyl phosphate. D-Glyceraldehyde 3-phosphate + Orthophosphate + NAD+ <=> 3-Phospho-D-glyceroyl phosphate + NADH + H+ (R01061, EC 1.2.1.12). Catalysed by glyceraldehyde 3-phosphate dehydrogenase (phosphorylating): gap (SLUN_03250), gap (SLUN_03340), gap (SLUN_09350), gap (SLUN_35535), SLUN_36890.
(7) 3-Phospho-D-glyceroyl phosphate <=> 3-Phospho-D-glycerate. ATP + 3-Phospho-D-glycerate <=> ADP + 3-Phospho-D-glyceroyl phosphate (R01512, EC 2.7.2.3). Catalysed by phosphoglycerate kinase: pgk (SLUN_09345).
(8) 3-Phospho-D-glycerate <=> 2-Phospho-D-glycerate. 2-Phospho-D-glycerate <=> 3-Phospho-D-glycerate (R01518, EC 5.4.2.11). Catalysed by 2,3-bisphosphoglycerate-dependent phosphoglycerate mutase: SLUN_18145.
(9) 2-Phospho-D-glycerate <=> Phosphoenolpyruvate. 2-Phospho-D-glycerate <=> Phosphoenolpyruvate + H2O (R00658, EC 4.2.1.11). Catalysed by enolase 1/2/3: SLUN_15955.
(10) Phosphoenolpyruvate => Pyruvate. ATP + Pyruvate <=> ADP + Phosphoenolpyruvate (R00200, EC 2.7.1.40). Catalysed by pyruvate kinase: pyk (SLUN_09720), pyk (SLUN_27360).

## Reaction sequence 2
(1) Oxaloacetate => Phosphoenolpyruvate. GTP + Oxaloacetate <=> GDP + Phosphoenolpyruvate + CO2 (R00431, EC 4.1.1.32). Catalysed by phosphoenolpyruvate carboxykinase (GTP): SLUN_25275. Alternatively: ITP + Oxaloacetate <=> IDP + Phosphoenolpyruvate + CO2 (R00726, EC 4.1.1.32). Catalysed by phosphoenolpyruvate carboxykinase (GTP): SLUN_25275.
(2) Phosphoenolpyruvate <=> 2-Phospho-D-glycerate. Reaction R00658 (SLUN_15955), as in step 9 of reaction sequence 1.
(3) 2-Phospho-D-glycerate <=> 3-Phospho-D-glycerate. Reaction R01518 (SLUN_18145), as in step 8 of reaction sequence 1.
(4) 3-Phospho-D-glycerate <=> 3-Phospho-D-glyceroyl phosphate. Reaction R01512 (pgk), as in step 7 of reaction sequence 1.
(5) 3-Phospho-D-glyceroyl phosphate <=> D-Glyceraldehyde 3-phosphate. Reaction R01061 (gap, SLUN_36890), as in step 6 of reaction sequence 1.
(6) D-Glyceraldehyde 3-phosphate <=> Glycerone phosphate. Reaction R01015 (SLUN_09340), as in step 5 of reaction sequence 1.
(7) Glycerone phosphate + D-Glyceraldehyde 3-phosphate <=> D-Fructose 1,6-bisphosphate. Reaction R01068 (SLUN_17975, SLUN_21475), as in step 4 of reaction sequence 1.
(8) D-Fructose 1,6-bisphosphate => D-Fructose 6-phosphate. D-Fructose 1,6-bisphosphate + H2O <=> D-Fructose 6-phosphate + Orthophosphate (R00762, EC 3.1.3.11). Catalysed by fructose-1,6-bisphosphatase II: glpX (SLUN_25710).

## Reaction sequence 3
(1) Pyruvate + Thiamin diphosphate => 2-(alpha-Hydroxyethyl)thiamine diphosphate. Pyruvate + Thiamin diphosphate <=> 2-(alpha-Hydroxyethyl)thiamine diphosphate + CO2 (R00014, EC 1.2.4.1). Catalysed by pyruvate dehydrogenase E1 component: aceE (SLUN_10705), aceE (SLUN_11990).
(2) 2-(alpha-Hydroxyethyl)thiamine diphosphate + Enzyme N6-(lipoyl)lysine <=> [Dihydrolipoyllysine-residue acetyltransferase] S-acetyldihydrolipoyllysine + Thiamin diphosphate (R03270, EC 1.2.4.1). Catalysed by pyruvate dehydrogenase E1 component: aceE.
(3) [Dihydrolipoyllysine-residue acetyltransferase] S-acetyldihydrolipoyllysine <=> Acetyl-CoA + Enzyme N6-(dihydrolipoyl)lysine. Acetyl-CoA + Enzyme N6-(dihydrolipoyl)lysine <=> CoA + [Dihydrolipoyllysine-residue acetyltransferase] S-acetyldihydrolipoyllysine (R02569, EC 2.3.1.12). Catalysed by pyruvate dehydrogenase E2 component (dihydrolipoyllysine-residue acetyltransferase): sucB (SLUN_10695).
Alternative to steps 1-3: Pyruvate => Acetyl-CoA. Pyruvate + CoA + NAD+ <=> Acetyl-CoA + CO2 + NADH + H+ (R00209, EC 1.2.1.104). Catalysed by pyruvate dehydrogenase E1 component: aceE; dihydrolipoyl dehydrogenase: lpdA (SLUN_10690), lpdA (SLUN_36650); pyruvate dehydrogenase E2 component (dihydrolipoyllysine-residue acetyltransferase): sucB. Alternatively: 2 Reduced ferredoxin + Acetyl-CoA + CO2 + 2 H+ <=> 2 Oxidized ferredoxin + Pyruvate + CoA (R01196, EC 1.2.7.11). Catalysed by 2-oxoglutarate/2-oxoacid ferredoxin oxidoreductase subunit alpha: SLUN_23560; 2-oxoglutarate/2-oxoacid ferredoxin oxidoreductase subunit beta: SLUN_23555.
(4) Enzyme N6-(dihydrolipoyl)lysine <=> Enzyme N6-(lipoyl)lysine. Enzyme N6-(dihydrolipoyl)lysine + NAD+ <=> Enzyme N6-(lipoyl)lysine + NADH + H+ (R07618, EC 1.8.1.4). Catalysed by dihydrolipoyl dehydrogenase: lpdA.

## Further reactions
alpha-D-Glucose <=> beta-D-Glucose (R01602, EC 5.1.3.3). Catalysed by aldose 1-epimerase: SLUN_21465, SLUN_31480.
beta-D-Glucose => beta-D-Glucose 6-phosphate. ATP + beta-D-Glucose <=> ADP + beta-D-Glucose 6-phosphate (R01600, EC 2.7.1.2). Catalysed by glucokinase: SLUN_05100, SLUN_10435, SLUN_17960, SLUN_32235.
beta-D-Glucose => beta-D-Glucose 6-phosphate. Polyphosphate + beta-D-Glucose <=> Polyphosphate + beta-D-Glucose 6-phosphate (R02187, EC 2.7.1.63). Catalysed by polyphosphate glucokinase: SLUN_25740.
alpha-D-Glucose 6-phosphate <=> beta-D-Glucose 6-phosphate (R02739, EC 5.3.1.9). Catalysed by glucose-6-phosphate isomerase: SLUN_09320.
alpha-D-Glucose 6-phosphate <=> beta-D-Fructose 6-phosphate (R02740, EC 5.3.1.9). Catalysed by glucose-6-phosphate isomerase: SLUN_09320.
D-Fructose 6-phosphate <=> D-Fructose 1,6-bisphosphate. Diphosphate + D-Fructose 6-phosphate <=> Orthophosphate + D-Fructose 1,6-bisphosphate (R00764, EC 2.7.1.90). Catalysed by ATP-dependent phosphofructokinase / diphosphate-dependent phosphofructokinase: SLUN_05495, SLUN_10400, SLUN_27375.
Pyruvate <=> Phosphoenolpyruvate. ATP + Pyruvate + Orthophosphate <=> AMP + Phosphoenolpyruvate + Diphosphate (R00206, EC 2.7.9.1). Catalysed by pyruvate, orthophosphate dikinase: SLUN_03300, SLUN_12645, SLUN_35295.
Acetyl-CoA => Acetate. ATP + Acetate + CoA <=> ADP + Acetyl-CoA + Orthophosphate (R00229, EC 6.2.1.13). Catalysed by acetate---CoA ligase (ADP-forming): SLUN_17210.
Acetate => Acetyl-CoA. ATP + Acetate + CoA <=> AMP + Diphosphate + Acetyl-CoA (R00235, EC 6.2.1.1). Catalysed by acetyl-CoA synthetase: acs (SLUN_21125), acs (SLUN_21955), SLUN_31710.
Acetaldehyde <=> Acetate. Acetaldehyde + NAD+ + H2O <=> Acetate + NADH + H+ (R00710, EC 1.2.1.3). Catalysed by aldehyde dehydrogenase (NAD+): SLUN_08020, SLUN_11530, SLUN_22325, SLUN_24905.
Acetaldehyde <=> Acetate. Acetaldehyde + NADP+ + H2O <=> Acetate + NADPH + H+ (R00711, EC 1.2.1.-). Catalysed by aldehyde dehydrogenase: SLUN_36115.
Ethanol <=> Acetaldehyde. Ethanol + NAD+ <=> Acetaldehyde + NADH + H+ (R00754, EC 1.1.1.1). Catalysed by S-(hydroxymethyl)glutathione dehydrogenase / alcohol dehydrogenase: SLUN_08015, SLUN_11390; acetaldehyde dehydrogenase / alcohol dehydrogenase: SLUN_35545; alcohol dehydrogenase, propanol-preferring: SLUN_32745.
D-Glucose => alpha-D-Glucose 6-phosphate. Protein N(pi)-phospho-L-histidine + D-Glucose <=> Protein histidine + alpha-D-Glucose 6-phosphate (R02738, EC 2.7.1.199). Catalysed by sugar PTS system EIIA component: SLUN_06135.
Salicin => Salicin 6-phosphate. Protein N(pi)-phospho-L-histidine + Salicin <=> Protein histidine + Salicin 6-phosphate (R04394, EC 2.7.1.-). Catalysed by sugar PTS system EIIA component: SLUN_06135.
Salicin 6-phosphate => beta-D-Glucose 6-phosphate. Salicin 6-phosphate + H2O <=> Salicyl alcohol + beta-D-Glucose 6-phosphate (R05134, EC 3.2.1.86). Catalysed by 6-phospho-beta-glucosidase: SLUN_03990, SLUN_13565.
Arbutin => Arbutin 6-phosphate. Protein N(pi)-phospho-L-histidine + Arbutin <=> Protein histidine + Arbutin 6-phosphate (R05132, EC 2.7.1.-). Catalysed by sugar PTS system EIIA component: SLUN_06135.
Arbutin 6-phosphate => beta-D-Glucose 6-phosphate. Arbutin 6-phosphate + H2O <=> Hydroquinone + beta-D-Glucose 6-phosphate (R05133, EC 3.2.1.86). Catalysed by 6-phospho-beta-glucosidase: SLUN_03990, SLUN_13565.

This pathway is Glycolysis / Gluconeogenesis - Streptomyces lunaelactis.
KEGG pathway slk00010
Class: Metabolism > Carbohydrate metabolism

## Modules complete in this genome
Glycolysis, core module involving three-carbon compounds (M00002)
Gluconeogenesis, oxaloacetate => fructose-6P (M00003)
Glycolysis (Embden-Meyerhof pathway), glucose => pyruvate (M00001)
Pyruvate oxidation, pyruvate => acetyl-CoA (M00307)
